Clusters of the STRING functional association network
Organism: Cronobacter dublinensis subsp. dublinensis LMG 23823
Each line gives the genes, then the name.

queC, nudB, folE, ALB67974.1, queE, queF -> Queuosine biosynthesis, and GTP cyclohydrolase activity
ALB68100.1, ALB68101.1, ALB68102.1, ALB68103.1, ALB68104.1 -> Mixed, incl. HemN C-terminal domain, and Alanine racemase, N-terminal domain
metL, dapF, aroQ, serB, thrA, thrB, ALB65542.1, dapB, dapD, aroL, ALB66179.1, serC, aroA, ALB68837.1, trpD, trpF, trpB, trpA, pabB, ALB67107.1, hisG, hisD, hisC, hisB, hisH, hisA, hisF, hisI, aroC, dapA, pheA, tyrA, ALB67994.1, ALB67995.1, lysA, ALB68074.1, ALB68370.1, aroE, ALB68449.1, aroB, aroK, asd -> Amino-acid biosynthesis, and L-serine ammonia-lyase activity
metL, dapF, aroQ, thrA, thrB, ALB65542.1, dapB, dapD, aroL, ALB66179.1, aroA, ALB68837.1, trpD, trpF, trpB, trpA, pabB, hisG, hisD, hisC, hisB, hisH, hisA, hisF, hisI, aroC, dapA, pheA, tyrA, lysA, ALB68370.1, aroE, ALB68449.1, aroB, aroK, asd -> Phenylalanine, tyrosine and tryptophan biosynthesis, and Diaminopimelate metabolic process
metL, dapF, thrA, thrB, ALB65542.1, dapB, dapD, hisG, hisD, hisC, hisB, hisH, hisA, hisF, hisI, dapA, lysA, ALB68370.1, asd -> Histidine metabolism, and Diaminopimelate metabolic process
metL, dapF, thrA, thrB, ALB65542.1, dapB, dapD, dapA, lysA, ALB68370.1, asd -> Diaminopimelate metabolic process
metL, thrA, thrB, ALB65542.1, ALB68370.1, asd -> Threonine biosynthetic process
dapF, dapB, dapD, dapA, lysA -> Lysine biosynthesis
hisB, hisH, hisA, hisF, hisI -> Histidine metabolism
aroQ, aroL, ALB66179.1, aroA, ALB68837.1, trpD, trpF, trpB, trpA, pabB, aroC, pheA, tyrA, aroE, ALB68449.1, aroB, aroK -> Aromatic amino acid family biosynthetic process
aroQ, aroL, aroE, aroB, aroK -> Chorismate biosynthetic process
